Organism: Salaquimonas pukyongi RR3-28, genome GCF_001953055.1 (Alphaproteobacteria); 5 of 8 orthologous groups of one pathway present.

- CysN, Sulfate adenylyltransferase large subunit (COG2895; EC 2.7.7.4): BVL55_RS12625 (WP_075997198.1, 638 aa)
  sulfate + ATP + H(+) = adenosine 5'-phosphosulfate + diphosphate
- CysC, Adenylylsulfate kinase (COG0529; EC 2.7.1.25): BVL55_RS12625 (WP_075997198.1, 638 aa)
  adenosine 5'-phosphosulfate + ATP = 3'-phosphoadenylyl sulfate + ADP + H(+)
- CysH, Phosphoadenylyl sulfate (PAPS) reductase (COG0175; EC 1.8.4.8): BVL55_RS04355 (WP_075995891.1, 240 aa), BVL55_RS12630 (WP_205410797.1, 302 aa)
  [thioredoxin]-disulfide + sulfite + adenosine 3',5'-bisphosphate + 2 H(+) = [thioredoxin]-dithiol + 3'-phosphoadenylyl sulfate
- CysI, Sulfite reductase beta subunit (hemoprotein) (COG0155; EC 1.8.1.2): BVL55_RS04350 (WP_075995890.1, 555 aa)
  hydrogen sulfide + 3 NADP(+) + 3 H2O = sulfite + 3 NADPH + 4 H(+)
- CysE, Serine acetyltransferase (COG1045; EC 2.3.1.30): BVL55_RS02865 (WP_075995647.1, 197 aa), BVL55_RS07535 (WP_075996369.1, 280 aa)
  L-serine + acetyl-CoA = O-acetyl-L-serine + CoA
Not found in this genome: MET3 (COG2046), CysJ (COG0369), CysK (COG0031)

Pathway or system: Cysteine biosynthesis.
